Lipoic acid metabolism - Altererythrobacter sp. B11
KEGG pathway alb00785
Organism: Altererythrobacter sp. B11 (Prokaryotes > Bacteria > Alphaproteobacteria > Altererythrobacter)
Genes are placed on KEGG's reference pathway by orthology. The organism may not use every step.
Class: Metabolism > Metabolism of cofactors and vitamins

[Pyruvate oxidation, pyruvate => acetyl-CoA (module M00307, complete in this genome)]
1. Pyruvate + Thiamin diphosphate => 2-(alpha-Hydroxyethyl)thiamine diphosphate. Pyruvate + Thiamin diphosphate <=> 2-(alpha-Hydroxyethyl)thiamine diphosphate + CO2 (R00014, EC 1.2.4.1). Catalysed by pyruvate dehydrogenase E1 component subunit alpha: AEB_P2191; pyruvate dehydrogenase E1 component subunit beta: AEB_P2192.
2. 2-(alpha-Hydroxyethyl)thiamine diphosphate + Enzyme N6-(lipoyl)lysine <=> [Dihydrolipoyllysine-residue acetyltransferase] S-acetyldihydrolipoyllysine + Thiamin diphosphate (R03270, EC 1.2.4.1). Catalysed by pyruvate dehydrogenase E1 component subunit alpha: AEB_P2191; pyruvate dehydrogenase E1 component subunit beta: AEB_P2192.
3. [Dihydrolipoyllysine-residue acetyltransferase] S-acetyldihydrolipoyllysine => Acetyl-CoA + Enzyme N6-(dihydrolipoyl)lysine. Acetyl-CoA + Enzyme N6-(dihydrolipoyl)lysine <=> CoA + [Dihydrolipoyllysine-residue acetyltransferase] S-acetyldihydrolipoyllysine (R02569, EC 2.3.1.12). Catalysed by pyruvate dehydrogenase E2 component (dihydrolipoyllysine-residue acetyltransferase): AEB_P2253.
* Alternative to steps 1-3: Pyruvate => Acetyl-CoA. Pyruvate + CoA + NAD+ <=> Acetyl-CoA + CO2 + NADH + H+ (R00209, EC 1.2.1.104). Catalysed by pyruvate dehydrogenase E1 component subunit alpha: AEB_P2191; pyruvate dehydrogenase E1 component subunit beta: AEB_P2192; dihydrolipoyl dehydrogenase: AEB_P1657, AEB_P2256; pyruvate dehydrogenase E2 component (dihydrolipoyllysine-residue acetyltransferase): AEB_P2253.
4. Enzyme N6-(dihydrolipoyl)lysine <=> Enzyme N6-(lipoyl)lysine. Enzyme N6-(dihydrolipoyl)lysine + NAD+ <=> Enzyme N6-(lipoyl)lysine + NADH + H+ (R07618, EC 1.8.1.4). Catalysed by dihydrolipoyl dehydrogenase: AEB_P1657, AEB_P2256.

[Lipoic acid biosynthesis, plants and bacteria, octanoyl-ACP => dihydrolipoyl-E2/H (module M00881, complete in this genome)]
1. Octanoyl-[acp] => [Lipoyl-carrier protein E2]-N6-octanoyl-L-lysine. Octanoyl-[acp] + Lipoyl-carrier protein E2 <=> [Lipoyl-carrier protein E2]-N6-octanoyl-L-lysine + Acyl-carrier protein (R12427, EC 2.3.1.181). Catalysed by lipoyl(octanoyl) transferase: AEB_P1230.
2. [Lipoyl-carrier protein E2]-N6-octanoyl-L-lysine => Enzyme N6-(dihydrolipoyl)lysine. [Lipoyl-carrier protein E2]-N6-octanoyl-L-lysine + [Fe-S] cluster scaffold protein carrying a [4Fe-4S]2+ cluster + 2 S-Adenosyl-L-methionine + 2 Reduced [2Fe-2S] ferredoxin + 8 H+ <=> Enzyme N6-(dihydrolipoyl)lysine + [Fe-S] cluster scaffold protein + 2 Hydrogen sulfide + 4 Fe2+ + 2 L-Methionine + 2 5'-Deoxyadenosine + 2 Oxidized [2Fe-2S] ferredoxin (R12423, EC 2.8.1.8). Catalysed by lipoyl synthase: AEB_P2281.
3. From the substrate of step 1: Octanoyl-[acp] => [Glycine cleavage system H]-N6-octanoyl-L-lysine. Octanoyl-[acp] + Glycine cleavage system H <=> [Glycine cleavage system H]-N6-octanoyl-L-lysine + Acyl-carrier protein (R12428, EC 2.3.1.181). Catalysed by lipoyl(octanoyl) transferase: AEB_P1230.
4. [Glycine cleavage system H]-N6-octanoyl-L-lysine => Dihydrolipoylprotein. [Glycine cleavage system H]-N6-octanoyl-L-lysine + [Fe-S] cluster scaffold protein carrying a [4Fe-4S]2+ cluster + 2 S-Adenosyl-L-methionine + 2 Reduced [2Fe-2S] ferredoxin + 8 H+ <=> Dihydrolipoylprotein + [Fe-S] cluster scaffold protein + 2 Hydrogen sulfide + 4 Fe2+ + 2 L-Methionine + 2 5'-Deoxyadenosine + 2 Oxidized [2Fe-2S] ferredoxin (R12424, EC 2.8.1.8). Catalysed by lipoyl synthase: AEB_P2281.

[Glycine cleavage system (module M00621, complete in this genome)]
1. Glycine + Lipoylprotein <=> [Protein]-S8-aminomethyldihydrolipoyllysine + CO2 (R03425, EC 1.4.4.2). Catalysed by glycine cleavage system P protein (glycine dehydrogenase) subunit 1: AEB_P3401; glycine cleavage system P protein (glycine dehydrogenase) subunit 2: AEB_P3402.
2. [Protein]-S8-aminomethyldihydrolipoyllysine + Tetrahydrofolate <=> Dihydrolipoylprotein + 5,10-Methylenetetrahydrofolate + Ammonia (R04125, EC 2.1.2.10). Catalysed by glycine cleavage system T protein (aminomethyltransferase): AEB_P3399.
3. Dihydrolipoylprotein <=> Lipoylprotein. Dihydrolipoylprotein + NAD+ <=> Lipoylprotein + NADH + H+ (R03815, EC 1.8.1.4). Catalysed by dihydrolipoyl dehydrogenase: AEB_P1657, AEB_P2256.
4. From the substrate of step 2: Glycine + Tetrahydrofolate => Ammonia + 5,10-Methylenetetrahydrofolate. Glycine + Tetrahydrofolate + NAD+ <=> 5,10-Methylenetetrahydrofolate + Ammonia + CO2 + NADH + H+ (R01221, EC 1.4.1.27). Catalysed by glycine cleavage system P protein (glycine dehydrogenase) subunit 1: AEB_P3401; glycine cleavage system P protein (glycine dehydrogenase) subunit 2: AEB_P3402; dihydrolipoyl dehydrogenase: AEB_P1657, AEB_P2256; glycine cleavage system T protein (aminomethyltransferase): AEB_P3399; glycine cleavage system H protein: AEB_P3400.

[Further reactions]
* Links Enzyme N6-(dihydrolipoyl)lysine + 2-Methylpropanoyl-CoA and [Dihydrolipoyllysine-residue (2-methylpropanoyl)transferase] S-(2-methylpropanoyl)dihydrolipoyllysine. 2-Methylpropanoyl-CoA + Enzyme N6-(dihydrolipoyl)lysine <=> CoA + [Dihydrolipoyllysine-residue (2-methylpropanoyl)transferase] S-(2-methylpropanoyl)dihydrolipoyllysine (R02662, EC 2.3.1.168). Catalysed by 2-oxoisovalerate dehydrogenase E2 component (dihydrolipoyl transacylase): AEB_P1789.
* Links Enzyme N6-(dihydrolipoyl)lysine + (S)-2-Methylbutanoyl-CoA and [Dihydrolipoyllysine-residue (2-methylpropanoyl)transferase] S-(2-methylbutanoyl)dihydrolipoyllysine. (S)-2-Methylbutanoyl-CoA + Enzyme N6-(dihydrolipoyl)lysine <=> CoA + [Dihydrolipoyllysine-residue (2-methylpropanoyl)transferase] S-(2-methylbutanoyl)dihydrolipoyllysine (R03174, EC 2.3.1.168). Catalysed by 2-oxoisovalerate dehydrogenase E2 component (dihydrolipoyl transacylase): AEB_P1789.
* Links Enzyme N6-(dihydrolipoyl)lysine + 3-Methylbutanoyl-CoA and [Dihydrolipoyllysine-residue (2-methylpropanoyl)transferase] S-(3-methylbutanoyl)dihydrolipoyllysine. 3-Methylbutanoyl-CoA + Enzyme N6-(dihydrolipoyl)lysine <=> CoA + [Dihydrolipoyllysine-residue (2-methylpropanoyl)transferase] S-(3-methylbutanoyl)dihydrolipoyllysine (R04097, EC 2.3.1.168). Catalysed by 2-oxoisovalerate dehydrogenase E2 component (dihydrolipoyl transacylase): AEB_P1789.
* 2-Oxoglutarate + Thiamin diphosphate => 3-Carboxy-1-hydroxypropyl-ThPP. 2-Oxoglutarate + Thiamin diphosphate <=> 3-Carboxy-1-hydroxypropyl-ThPP + CO2 (R00621, EC 1.2.4.2). Catalysed by 2-oxoglutarate dehydrogenase E1 component: AEB_P1659.
* 3-Carboxy-1-hydroxypropyl-ThPP + Enzyme N6-(lipoyl)lysine <=> [Dihydrolipoyllysine-residue succinyltransferase] S-succinyldihydrolipoyllysine + Thiamin diphosphate (R03316, EC 1.2.4.2). Catalysed by 2-oxoglutarate dehydrogenase E1 component: AEB_P1659.
* Links Thiamin diphosphate + 3-Methyl-2-oxobutanoic acid and 2-Methyl-1-hydroxypropyl-ThPP. 3-Methyl-2-oxobutanoic acid + Thiamin diphosphate <=> 2-Methyl-1-hydroxypropyl-ThPP + CO2 (R07599, EC 1.2.4.4). Catalysed by 2-oxoisovalerate dehydrogenase E1 component subunit alpha: AEB_P1787; 2-oxoisovalerate dehydrogenase E1 component subunit beta: AEB_P1788.
* Links 2-Methyl-1-hydroxypropyl-ThPP + Enzyme N6-(lipoyl)lysine and Thiamin diphosphate + [Dihydrolipoyllysine-residue (2-methylpropanoyl)transferase] S-(2-methylpropanoyl)dihydrolipoyllysine. 2-Methyl-1-hydroxypropyl-ThPP + Enzyme N6-(lipoyl)lysine <=> [Dihydrolipoyllysine-residue (2-methylpropanoyl)transferase] S-(2-methylpropanoyl)dihydrolipoyllysine + Thiamin diphosphate (R07600, EC 1.2.4.4). Catalysed by 2-oxoisovalerate dehydrogenase E1 component subunit alpha: AEB_P1787; 2-oxoisovalerate dehydrogenase E1 component subunit beta: AEB_P1788.
* Links Thiamin diphosphate + 4-Methyl-2-oxopentanoate and 3-Methyl-1-hydroxybutyl-ThPP. 4-Methyl-2-oxopentanoate + Thiamin diphosphate <=> 3-Methyl-1-hydroxybutyl-ThPP + CO2 (R07601, EC 1.2.4.4). Catalysed by 2-oxoisovalerate dehydrogenase E1 component subunit alpha: AEB_P1787; 2-oxoisovalerate dehydrogenase E1 component subunit beta: AEB_P1788.
* Links 3-Methyl-1-hydroxybutyl-ThPP + Enzyme N6-(lipoyl)lysine and Thiamin diphosphate + [Dihydrolipoyllysine-residue (2-methylpropanoyl)transferase] S-(3-methylbutanoyl)dihydrolipoyllysine. 3-Methyl-1-hydroxybutyl-ThPP + Enzyme N6-(lipoyl)lysine <=> [Dihydrolipoyllysine-residue (2-methylpropanoyl)transferase] S-(3-methylbutanoyl)dihydrolipoyllysine + Thiamin diphosphate (R07602, EC 1.2.4.4). Catalysed by 2-oxoisovalerate dehydrogenase E1 component subunit alpha: AEB_P1787; 2-oxoisovalerate dehydrogenase E1 component subunit beta: AEB_P1788.
* Links Thiamin diphosphate + (S)-3-Methyl-2-oxopentanoic acid and 2-Methyl-1-hydroxybutyl-ThPP. (S)-3-Methyl-2-oxopentanoic acid + Thiamin diphosphate <=> 2-Methyl-1-hydroxybutyl-ThPP + CO2 (R07603, EC 1.2.4.4). Catalysed by 2-oxoisovalerate dehydrogenase E1 component subunit alpha: AEB_P1787; 2-oxoisovalerate dehydrogenase E1 component subunit beta: AEB_P1788.
* Links 2-Methyl-1-hydroxybutyl-ThPP + Enzyme N6-(lipoyl)lysine and Thiamin diphosphate + [Dihydrolipoyllysine-residue (2-methylpropanoyl)transferase] S-(2-methylbutanoyl)dihydrolipoyllysine. 2-Methyl-1-hydroxybutyl-ThPP + Enzyme N6-(lipoyl)lysine <=> [Dihydrolipoyllysine-residue (2-methylpropanoyl)transferase] S-(2-methylbutanoyl)dihydrolipoyllysine + Thiamin diphosphate (R07604, EC 1.2.4.4). Catalysed by 2-oxoisovalerate dehydrogenase E1 component subunit alpha: AEB_P1787; 2-oxoisovalerate dehydrogenase E1 component subunit beta: AEB_P1788.
* [Dihydrolipoyllysine-residue succinyltransferase] S-glutaryldihydrolipoyllysine => Enzyme N6-(dihydrolipoyl)lysine + Glutaryl-CoA. Glutaryl-CoA + Enzyme N6-(dihydrolipoyl)lysine <=> CoA + [Dihydrolipoyllysine-residue succinyltransferase] S-glutaryldihydrolipoyllysine (R02571, EC 2.3.1.61). Catalysed by 2-oxoglutarate dehydrogenase E2 component (dihydrolipoamide succinyltransferase): AEB_P1658.
* [Dihydrolipoyllysine-residue succinyltransferase] S-succinyldihydrolipoyllysine => Succinyl-CoA + Enzyme N6-(dihydrolipoyl)lysine. Succinyl-CoA + Enzyme N6-(dihydrolipoyl)lysine <=> CoA + [Dihydrolipoyllysine-residue succinyltransferase] S-succinyldihydrolipoyllysine (R02570, EC 2.3.1.61). Catalysed by 2-oxoglutarate dehydrogenase E2 component (dihydrolipoamide succinyltransferase): AEB_P1658.

[Modules complete in this genome]
* Glycine cleavage system (M00621)
* Pyruvate oxidation, pyruvate => acetyl-CoA (M00307)
* Lipoic acid biosynthesis, plants and bacteria, octanoyl-ACP => dihydrolipoyl-E2/H (M00881)
